Organism: Arabidopsis thaliana
Source: MapMan bin assignment (PLAZA 5.0)

Genes assigned to this bin (3):
- FOLB2 (Dihydroneopterin aldolase)
- FOLB1 (Dihydroneopterin aldolase)
- FOLB3 (Dihydroneopterin aldolase)

MapMan bin: Coenzyme metabolism > tetrahydrofolate metabolism > pterin biosynthesis > dihydroneopterin aldolase
Identifier: 7.5.2.3
Parent bin: Coenzyme metabolism > tetrahydrofolate metabolism > pterin biosynthesis
